Glycerophospholipid metabolism - Microvirga sp. 17 mud 1-3
KEGG pathway miv00564
Organism: Microvirga sp. 17 mud 1-3 (Prokaryotes > Bacteria > Alphaproteobacteria > Microvirga)
Derived from the reference map by orthology, which does not show that the pathway is active here.
Class: Metabolism > Lipid metabolism

Phosphatidylcholine (PC) biosynthesis, PE => PC (module M00091, complete in this genome)
1. Phosphatidylethanolamine => Phosphatidyl-N-methylethanolamine. S-Adenosyl-L-methionine + Phosphatidylethanolamine <=> S-Adenosyl-L-homocysteine + Phosphatidyl-N-methylethanolamine (R02056, EC 2.1.1.17). Catalysed by phosphatidylethanolamine/phosphatidyl-N-methylethanolamine N-methyltransferase: C4E04_04605, C4E04_16060.
2. Phosphatidyl-N-methylethanolamine => Phosphatidyl-N-dimethylethanolamine. S-Adenosyl-L-methionine + Phosphatidyl-N-methylethanolamine <=> S-Adenosyl-L-homocysteine + Phosphatidyl-N-dimethylethanolamine (R03424, EC 2.1.1.71). Catalysed by phosphatidylethanolamine/phosphatidyl-N-methylethanolamine N-methyltransferase: C4E04_04605, C4E04_16060.
3. Phosphatidyl-N-dimethylethanolamine => Phosphatidylcholine. S-Adenosyl-L-methionine + Phosphatidyl-N-dimethylethanolamine <=> S-Adenosyl-L-homocysteine + Phosphatidylcholine (R01320, EC 2.1.1.71). Catalysed by phosphatidylethanolamine/phosphatidyl-N-methylethanolamine N-methyltransferase: C4E04_04605, C4E04_16060.

Phosphatidylethanolamine (PE) biosynthesis, PA => PS => PE (module M00093, complete in this genome)
1. Phosphatidate => CDP-diacylglycerol. CTP + Phosphatidate <=> Diphosphate + CDP-diacylglycerol (R01799, EC 2.7.7.41). Catalysed by phosphatidate cytidylyltransferase: C4E04_09400.
2. CDP-diacylglycerol => Phosphatidylserine. CDP-diacylglycerol + L-Serine <=> CMP + Phosphatidylserine (R01800, EC 2.7.8.8). Catalysed by CDP-diacylglycerol---serine O-phosphatidyltransferase: C4E04_13190.
3. Phosphatidylserine => Phosphatidylethanolamine. Phosphatidylserine <=> Phosphatidylethanolamine + CO2 (R02055, EC 4.1.1.65). Catalysed by phosphatidylserine decarboxylase: C4E04_13200.

Further reactions
* sn-Glycero-3-phosphocholine => sn-Glycerol 3-phosphate + Choline. sn-Glycero-3-phosphocholine + H2O <=> Choline + sn-Glycerol 3-phosphate (R01030, EC 3.1.4.46). Catalysed by glycerophosphoryl diester phosphodiesterase: C4E04_00940, C4E04_13040.
* sn-Glycerol 3-phosphate <=> Glycerone phosphate. sn-Glycerol 3-phosphate + NAD+ <=> Glycerone phosphate + NADH + H+ (R00842, EC 1.1.1.94). Catalysed by glycerol-3-phosphate dehydrogenase (NAD(P)+): C4E04_01770.
* 1-Acyl-sn-glycerol 3-phosphate => Phosphatidate. Phosphatidate + CoA <=> 1-Acyl-sn-glycerol 3-phosphate + Acyl-CoA (R02241, EC 2.3.1.51). Catalysed by 1-acyl-sn-glycerol-3-phosphate acyltransferase: C4E04_02630, C4E04_09765.
* Glycerone phosphate => sn-Glycerol 1-phosphate. sn-Glycerol 1-phosphate + NAD+ <=> Glycerone phosphate + NADH + H+ (R05679, EC 1.1.1.261). Catalysed by glycerol-1-phosphate dehydrogenase [NAD(P)+]: C4E04_13060.
* Glycerone phosphate => sn-Glycerol 1-phosphate. sn-Glycerol 1-phosphate + NADP+ <=> Glycerone phosphate + NADPH + H+ (R05680, EC 1.1.1.261). Catalysed by glycerol-1-phosphate dehydrogenase [NAD(P)+]: C4E04_13060.
* sn-Glycerol 3-phosphate <=> Glycerone phosphate. sn-Glycerol 3-phosphate + NADP+ <=> Glycerone phosphate + NADPH + H+ (R00844, EC 1.1.1.94). Catalysed by glycerol-3-phosphate dehydrogenase (NAD(P)+): C4E04_01770.
* sn-Glycerol 3-phosphate => 1-Acyl-sn-glycerol 3-phosphate. Acyl phosphate + sn-Glycerol 3-phosphate <=> 1-Acyl-sn-glycerol 3-phosphate + Orthophosphate (R12241, EC 2.3.1.275). Catalysed by acyl phosphate:glycerol-3-phosphate acyltransferase: C4E04_11440.
* sn-Glycero-3-phosphoethanolamine => Ethanolamine + sn-Glycerol 3-phosphate. sn-Glycero-3-phosphoethanolamine + H2O <=> Ethanolamine + sn-Glycerol 3-phosphate (R01470, EC 3.1.4.46). Catalysed by glycerophosphoryl diester phosphodiesterase: C4E04_00940, C4E04_13040.
* 2-Acyl-sn-glycero-3-phosphoethanolamine => Phosphatidylethanolamine. Acyl-[acyl-carrier protein] + 2-Acyl-sn-glycero-3-phosphoethanolamine <=> Acyl-carrier protein + Phosphatidylethanolamine (R04864, EC 2.3.1.40). Catalysed by acyl-[acyl-carrier-protein]-phospholipid O-acyltransferase / long-chain-fatty-acid--[acyl-carrier-protein] ligase: C4E04_10820.
* CDP-diacylglycerol => Phosphatidylglycerophosphate. CDP-diacylglycerol + sn-Glycerol 3-phosphate <=> CMP + Phosphatidylglycerophosphate (R01801, EC 2.7.8.5). Catalysed by CDP-diacylglycerol---glycerol-3-phosphate 3-phosphatidyltransferase: pgsA (C4E04_05165).
* CDP-diacylglycerol + Phosphatidylglycerol => Cardiolipin. Phosphatidylglycerol + CDP-diacylglycerol <=> Cardiolipin + CMP (R02030, EC 2.7.8.41). Catalysed by cardiolipin synthase (CMP-forming): C4E04_12485.
* Phosphatidylglycerol => Cardiolipin. 2 Phosphatidylglycerol <=> Cardiolipin + Glycerol (R07390, EC 2.7.8.-). Catalysed by cardiolipin synthase A/B: cls (C4E04_03960), C4E04_17120.

Other genes on the map
* C4E04_17475: alpha/beta hydrolase [K01048; EC 3.1.1.5]

Modules complete in this genome
* Phosphatidylcholine (PC) biosynthesis, PE => PC (M00091)
* Phosphatidylethanolamine (PE) biosynthesis, PA => PS => PE (M00093)
